L-tryptophan biosynthesis in Phytopseudomonas argentinensis

Class: Amino-acid biosynthesis. Proteins placed by automatic annotation (unreviewed entries).

Sub-pathway: L-tryptophan from chorismate
Step 1 of 5: anthranilate synthase (EC 4.1.3.27). Genes: trpE (SAMN05216602_4224, A0A1I3PDC2)
  chorismate + L-glutamine = anthranilate + pyruvate + L-glutamate + H(+) [RHEA:21732]
Step 2 of 5: anthranilate phosphoribosyltransferase (EC 2.4.2.18). Genes: trpD (SAMN05216602_4207, A0A1I3PDU0)
  N-(5-phospho-beta-D-ribosyl)anthranilate + diphosphate = 5-phospho-alpha-D-ribose 1-diphosphate + anthranilate [RHEA:11768]
Step 3 of 5: phosphoribosylanthranilate isomerase (EC 5.3.1.24). Genes: trpF (SAMN05216602_0509, A0A1I3H0M4)
  N-(5-phospho-beta-D-ribosyl)anthranilate = 1-(2-carboxyphenylamino)-1-deoxy-D-ribulose 5-phosphate [RHEA:21540]
Step 4 of 5: indole-3-glycerol-phosphate synthase (EC 4.1.1.48). Genes: trpC (SAMN05216602_4206, A0A1I3PCA8)
  1-(2-carboxyphenylamino)-1-deoxy-D-ribulose 5-phosphate + H(+) = (1S,2R)-1-C-(indol-3-yl)glycerol 3-phosphate + CO2 + H2O [RHEA:23476]
Step 5 of 5: tryptophan synthase (EC 4.2.1.20). Genes: trpB (SAMN05216602_3536, A0A1I3MLM3), trpA (SAMN05216602_3535, A0A1I3MLP1)
  (1S,2R)-1-C-(indol-3-yl)glycerol 3-phosphate + L-serine = D-glyceraldehyde 3-phosphate + L-tryptophan + H2O [RHEA:10532]
